EMBL GEMs Cyclobacterium qasimii M12 11B: Pentose phosphate pathway
Organism: Cyclobacterium qasimii M12 11B
11 reactions and 11 genes.
The model file names no subsystems; reactions are grouped by the subsystem or pathway that their identifiers have in BiGG, VMH, KEGG or MetaCyc, so a group may be only a fragment of its pathway.

reaction | equation | compartment | EC | gene rule | PMID
2-dehydro-3-deoxy-phosphogluconate aldolase | 2-Dehydro-3-deoxy-D-gluconate 6-phosphate -> Glyceraldehyde 3-phosphate + Pyruvate | cytosol | 4.1.2.55 | WP_020890139.1 or WP_020891189.1 | -
Transaldolase | Glyceraldehyde 3-phosphate + Sedoheptulose 7-phosphate <-> D-Erythrose 4-phosphate + D-Fructose 6-phosphate | cytosol | 2.2.1.2 | WP_020893395.1 | -
Sedoheptulose 1,7-bisphosphate D-glyceraldehyde-3-phosphate-lyase | Sedoheptulose 1,7-bisphosphate <-> Dihydroxyacetone phosphate + D-Erythrose 4-phosphate | cytosol | 4.1.2.13 | WP_020890262.1 | -
Transketolase | D-Erythrose 4-phosphate + D-Xylulose 5-phosphate <-> D-Fructose 6-phosphate + Glyceraldehyde 3-phosphate | cytosol | 2.2.1.1 | WP_020892331.1 and WP_020892332.1 | -
Transketolase | Alpha-D-Ribose 5-phosphate + D-Xylulose 5-phosphate <-> Glyceraldehyde 3-phosphate + Sedoheptulose 7-phosphate | cytosol | 2.2.1.1 | WP_020892331.1 and WP_020892332.1 | -
Phosphofructokinase (s7p) | ATP + Sedoheptulose 7-phosphate -> ADP + H+ + Sedoheptulose 1,7-bisphosphate | cytosol | 2.7.1.11 | WP_020889386.1 | -
Beta-D-Glucose-6-phosphate NADP+ 1-oxoreductase | NADP+ + Beta D glucose 6 phosphate -> 6-phospho-D-glucono-1,5-lactone + H+ + NADPH | cytosol | 1.1.1.49 | - | -
6-phosphogluconolactonase | 6-phospho-D-glucono-1,5-lactone + H2O -> 6-Phospho-D-gluconate + H+ | cytosol | 3.1.1.31 | WP_051160333.1 | -
Phosphogluconate dehydrogenase | 6-Phospho-D-gluconate + NADP+ -> CO2 + NADPH + D-Ribulose 5-phosphate | cytosol | 1.1.1.44 | WP_020893374.1 | -
Ribulose 5-phosphate 3-epimerase | D-Ribulose 5-phosphate <-> D-Xylulose 5-phosphate | cytosol | 5.1.3.1 | WP_020891503.1 | -
Ribose-5-phosphate isomerase | Alpha-D-Ribose 5-phosphate <-> D-Ribulose 5-phosphate | cytosol | 5.3.1.6 | WP_020893169.1 | -